# Mannose type O-glycan biosynthesis - Aotus nancymaae (Ma's night monkey)
KEGG pathway anan00515
Organism: Aotus nancymaae (Ma's night monkey) (Eukaryotes > Animals > Mammals > Primates)
Derived from the reference map by orthology, which does not show that the pathway is active here.
Class: Metabolism > Glycan biosynthesis and metabolism

[O-glycan biosynthesis, mannose type (core M3) (module M00872, complete in this genome)]
1) Dolichyl phosphate D-mannose + [Protein]-L-serine => (Man)1 (Ser/Thr)1. Dolichyl phosphate D-mannose + [Protein]-L-serine <=> Dolichyl phosphate + G13027 (R07620, EC 2.4.1.109). Catalysed by dolichyl-phosphate-mannose-protein mannosyltransferase: POMT1 (105721102), POMT2 (105734138).
2) (Man)1 (Ser/Thr)1 => (GlcNAc)1 (Man)1 (Ser/Thr)1. UDP-N-acetyl-D-glucosamine + G13027 <=> UDP + G13087 (R11407, EC 2.4.1.312). Catalysed by protein O-mannose beta-1,4-N-acetylglucosaminyltransferase: POMGNT2 (105729795).
3) (GlcNAc)1 (Man)1 (Ser/Thr)1 => O-mannose core M3. G13087 + UDP-N-acetyl-D-galactosamine <=> O-mannose core M3 + UDP (R12292, EC 2.4.1.313). Catalysed by beta-1,3-N-acetylgalactosaminyltransferase 2: B3GALNT2 (105722388).
4) O-mannose core M3 => Phospho-core M3. O-mannose core M3 + ATP <=> Phospho-core M3 + ADP (R12293, EC 2.7.1.183). Catalysed by glycoprotein-mannosyl O6-kinase: POMK (105733570).
5) New starting compound: CTP + D-Ribitol 5-phosphate => CDP-ribitol. CTP + D-Ribitol 5-phosphate <=> Diphosphate + CDP-ribitol (R02921, EC 2.7.7.40). Catalysed by D-ribitol-5-phosphate cytidylyltransferase: CRPPA (105716156).
6) CDP-ribitol + Phospho-core M3 => (GalNAc)1 (GlcNAc)1 (Man)1 (Rib-ol)1 (P)2 (Ser/Thr)1. Phospho-core M3 + CDP-ribitol <=> G13093 + CMP (R12294, EC 2.7.8.-). Catalysed by fukutin: FKTN (105708000), 105721597.
7) (GalNAc)1 (GlcNAc)1 (Man)1 (Rib-ol)1 (P)2 (Ser/Thr)1 => (GalNAc)1 (GlcNAc)1 (Man)1 (Rib-ol)2 (P)3 (Ser/Thr)1. G13093 + CDP-ribitol <=> G13094 + CMP (R12295, EC 2.7.8.-). Catalysed by fukutin-related protein: FKRP (105713085).
8) (GalNAc)1 (GlcNAc)1 (Man)1 (Rib-ol)2 (P)3 (Ser/Thr)1 => (GalNAc)1 (GlcNAc)1 (Man)1 (Rib-ol)2 (Xyl)1 (P)3 (Ser/Thr)1. UDP-D-xylose + G13094 <=> UDP + G13095 (R12244, EC 2.4.2.61). Catalysed by alpha-dystroglycan beta1,4-xylosyltransferase: RXYLT1 (105712025).
9) (GalNAc)1 (GlcNAc)1 (Man)1 (Rib-ol)2 (Xyl)1 (P)3 (Ser/Thr)1 => (GalNAc)1 (GlcA)1 (GlcNAc)1 (Man)1 (Rib-ol)2 (Xyl)1 (P)3 (Ser/Thr)1. G13095 + UDP-D-glucuronate <=> G13096 + UDP (R12296, EC 2.4.1.-). Catalysed by beta-1,4-glucuronyltransferase 1: B4GAT1 (105724386).
10) (GalNAc)1 (GlcA)1 (GlcNAc)1 (Man)1 (Rib-ol)2 (Xyl)1 (P)3 (Ser/Thr)1 => (GalNAc)1 (GlcA)1 (GlcNAc)1 (Man)1 (Rib-ol)2 (Xyl)2 (P)3 (Ser/Thr)1. G13096 + UDP-D-xylose <=> G13097 + UDP (R12297, EC 2.4.2.-). Catalysed by glycosyltransferase-like protein LARGE: LARGE2 (105717321), LARGE1 (105730290).
11) (GalNAc)1 (GlcA)1 (GlcNAc)1 (Man)1 (Rib-ol)2 (Xyl)2 (P)3 (Ser/Thr)1 => (GalNAc)1 (GlcA)2 (GlcNAc)1 (Man)1 (Rib-ol)2 (Xyl)2 (P)3 (Ser/Thr)1. G13097 + UDP-D-glucuronate <=> G13098 + UDP (R12298, EC 2.4.1.-). Catalysed by glycosyltransferase-like protein LARGE: LARGE2, LARGE1.

[Further reactions]
* (Man)1 (Ser/Thr)1 => (GlcNAc)1 (Man)1 (Ser/Thr)1. UDP-N-acetyl-D-glucosamine + G13027 <=> UDP + G13026 (R07619, EC 2.4.1.-). Catalysed by beta-1,2-N-acetylglucosaminyltransferase: POMGNT1 (105705020).
* (GlcNAc)1 (Man)1 (Ser/Thr)1 => (GlcNAc)2 (Man)1 (Ser/Thr)1. UDP-N-acetyl-D-glucosamine + G13026 <=> UDP + G13028 (R07621, EC 2.4.1.-). Catalysed by mannosyl alpha-1,6-glycoprotein beta-1,6-N-acetyl-glucosaminyltransferase, isozyme B: MGAT5B (105718079).

[Other genes on the map]
* B3GAT1 (105714969): galactosylgalactosylxylosylprotein 3-beta-glucuronosyltransferase 1 [K00735; EC 2.4.1.135]
* ST3GAL3 (105705024): N-acetyllactosaminide alpha-2,3-sialyltransferase (sialyltransferase 6) [K00781; EC 2.4.3.6]
* FUT9 (105711493): 4-galactosyl-N-acetylglucosaminide 3-alpha-L-fucosyltransferase [K03663; EC 2.4.1.152]
* B4GALT1 (105718772): (RefSeq) beta-1,4-galactosyltransferase 1 isoform X1 [K07966; EC 2.4.1.22, 2.4.1.90, 2.4.1.38, 2.4.1.-]
* B4GALT2 (105705071): beta-1,4-galactosyltransferase 2 [K07967; EC 2.4.1.22, 2.4.1.90, 2.4.1.38, 2.4.1.-]
* B4GALT3 (105715323): beta-1,4-galactosyltransferase 3 [K07968; EC 2.4.1.90, 2.4.1.38, 2.4.1.-]
* CHST10 (105715800): carbohydrate 3-sulfotransferase 10 [K09674; EC 2.8.2.-]
* B3GAT2 (105730561): galactosylgalactosylxylosylprotein 3-beta-glucuronosyltransferase 2 [K10157; EC 2.4.1.135]

[Modules complete in this genome]
* O-glycan biosynthesis, mannose type (core M3) (M00872)
